Protein lipoylation via endogenous pathway in Pulveribacter suum

Class: Protein modification. Proteins placed by automatic annotation (unreviewed entries).

Sub-pathway: protein N(6)-(lipoyl)lysine from octanoyl-[acyl-carrier-protein]
Step 1 of 2: lipoyl(octanoyl) transferase (EC 2.3.1.181). Genes: lipB (C7H73_01285, A0A2P1NHB2)
  octanoyl-[ACP] + L-lysyl-[protein] = N(6)-octanoyl-L-lysyl-[protein] + holo-[ACP] + H(+) [RHEA:17665]
Step 2 of 2: lipoyl synthase (EC 2.8.1.8). Genes: lipA (C7H73_01280, A0A2P1NHA7)
  [[Fe-S] cluster scaffold protein carrying a second [4Fe-4S](2+) cluster] + N(6)-octanoyl-L-lysyl-[protein] + 2 oxidized [2Fe-2S]-[ferredoxin] + 2 S-adenosyl-L-methionine + 4 H(+) = [[Fe-S] cluster scaffold protein] + N(6)-[(R)-dihydrolipoyl]-L-lysyl-[protein] + 4 Fe(3+) + 2 hydrogen sulfide + 2 5'-deoxyadenosine + 2 L-methionine + 2 reduced [2Fe-2S]-[ferredoxin] [RHEA:16585]
